A KEGG organism pathway
Organism: Candidatus Nanosynbacter featherlites (Prokaryotes > Bacteria > Bacteria incertae sedis > Nanosynbacter)
The steps and any description are KEGG's general ones. This genome's genes are matched to them by orthology.
Only part of this genome's gene assignments is listed here.

Reactions
* D-Glucose 1-phosphate => UDP-glucose. UTP + D-Glucose 1-phosphate <=> Diphosphate + UDP-glucose (R00289, EC 2.7.7.9). Catalysed by UTP--glucose-1-phosphate uridylyltransferase: FBF37_00820, FBF37_02455.

The pathway described above: Pentose and glucuronate interconversions - Candidatus Nanosynbacter featherlites
KEGG pathway nft00040
Class: Metabolism > Carbohydrate metabolism
